enterobactin biosynthesis

Organism: Sorghum bicolor
Source: SorghumCyc 1.0.1 (computationally predicted pathway/genome database)

Identifier: ENTBACSYN-PWY
Pathway class: Siderophore Biosynthesis
Expected taxonomic range: Proteobacteria
Evidence: computational

Steps:
1. chorismate => isochorismate (EC 5.4.4.2; ISOCHORSYN-RXN)
   enzyme: outer plastidial membrane protein porin, putative, expressed, encoded by Sb03g026350.1 (SB03G026350.1), Sb03g032840.1 (SB03G032840.1), Sb01g043700.1 (SB01G043700.1), Sb02g022910.1 (SB02G022910.1), Sb02g022920.1 (SB02G022920.1), Sb01g047800.1 (SB01G047800.1), Sb09g026790.1 (SB09G026790.1)
2. H2O + isochorismate => pyruvate + 2,3-dihydro-2,3-dihydroxybenzoate (EC 3.3.2.1; ISOCHORMAT-RXN)
   enzyme: isochorismatase family protein rutB, putative, expressed, encoded by Sb04g010650.1 (SB04G010650.1), Sb04g010640.1 (SB04G010640.1)
   enzyme: isochorismatase, putative, expressed, encoded by Sb06g023110.1 (SB06G023110.1)
   enzyme: isochorismatase activity, encoded by Sb04g006633.1 (SB04G006633.1)
3. NAD+ + 2,3-dihydro-2,3-dihydroxybenzoate => NADH + 2,3-dihydroxybenzoate (EC 1.3.1.28; DHBDEHYD-RXN)
   enzyme: oxidoreductase, putative, encoded by Sb03g005980.1 (SB03G005980.1), Sb01g049550.1 (SB01G049550.1), Sb03g044750.1 (SB03G044750.1), Sb02g012420.1 (SB02G012420.1), Sb02g043370.1 (SB02G043370.1), Sb01g003960.1 (SB01G003960.1), Sb10g001800.1 (SB10G001800.1), Sb09g003320.1 (SB09G003320.1), Sb01g029950.1 (SB01G029950.1), Sb01g029960.1 (SB01G029960.1), Sb01g029980.1 (SB01G029980.1), Sb08g020890.1 (SB08G020890.1), Sb06g021390.1 (SB06G021390.1), Sb06g023530.1 (SB06G023530.1), Sb06g023530.2 (SB06G023530.2), Sb06g023540.1 (SB06G023540.1), Sb06g023550.1 (SB06G023550.1), Sb06g023560.1 (SB06G023560.1), Sb06g023570.1 (SB06G023570.1), Sb06g023580.1 (SB06G023580.1), Sb06g023590.1 (SB06G023590.1), Sb05g005300.1 (SB05G005300.1), Sb05g016850.1 (SB05G016850.1), Sb04g001190.1 (SB04G001190.1), Sb04g025500.1 (SB04G025500.1), Sb04g033705.1 (SB04G033705.1), Sb04g033710.1 (SB04G033710.1), Sb04g033720.1 (SB04G033720.1), Sb04g033730.1 (SB04G033730.1), Sb04g033740.1 (SB04G033740.1), Sb04g033750.1 (SB04G033750.1), Sb04g033780.1 (SB04G033780.1)
   enzyme: diterpene phytoalexin precursor biosynthetic process pathway, encoded by Sb01g039880.1 (SB01G039880.1), Sb03g038730.1 (SB03G038730.1), Sb03g044825.1 (SB03G044825.1), Sb02g003960.1 (SB02G003960.1), Sb02g009510.1 (SB02G009510.1), Sb02g022080.1 (SB02G022080.1), Sb02g038140.1 (SB02G038140.1), Sb02g042115.1 (SB02G042115.1), Sb02g042120.1 (SB02G042120.1), Sb02g042130.1 (SB02G042130.1), Sb02g042140.1 (SB02G042140.1), Sb02g042150.1 (SB02G042150.1), Sb01g002510.1 (SB01G002510.1), Sb01g003880.1 (SB01G003880.1), Sb01g020280.1 (SB01G020280.1), Sb01g020300.1 (SB01G020300.1), Sb01g020310.1 (SB01G020310.1), Sb01g021640.1 (SB01G021640.1), Sb10g001485.1 (SB10G001485.1), Sb01g025590.1 (SB01G025590.1), Sb01g025595.1 (SB01G025595.1), Sb09g003150.1 (SB09G003150.1), Sb09g008793.1 (SB09G008793.1), Sb09g009580.1 (SB09G009580.1), Sb09g027400.1 (SB09G027400.1), Sb07g020000.1 (SB07G020000.1), Sb07g027700.1 (SB07G027700.1), Sb06g009610.1 (SB06G009610.1), Sb06g013960.1 (SB06G013960.1), Sb06g013970.1 (SB06G013970.1), Sb06g015240.1 (SB06G015240.1), Sb01g032550.1 (SB01G032550.1), Sb06g023000.1 (SB06G023000.1), Sb06g023010.1 (SB06G023010.1), Sb06g023020.1 (SB06G023020.1), Sb06g023030.1 (SB06G023030.1), Sb06g023040.1 (SB06G023040.1), Sb06g024030.1 (SB06G024030.1), Sb06g024040.1 (SB06G024040.1), Sb06g024040.2 (SB06G024040.2), Sb06g028400.1 (SB06G028400.1), Sb06g028410.1 (SB06G028410.1), Sb06g032720.1 (SB06G032720.1), Sb05g004530.1 (SB05G004530.1), Sb05g018520.1 (SB05G018520.1), Sb05g019130.1 (SB05G019130.1), Sb05g025820.1 (SB05G025820.1), Sb05g025825.1 (SB05G025825.1), Sb05g025827.1 (SB05G025827.1), Sb05g025830.1 (SB05G025830.1), Sb05g025840.1 (SB05G025840.1), Sb05g025845.1 (SB05G025845.1), Sb05g025860.1 (SB05G025860.1), Sb05g027900.1 (SB05G027900.1), Sb04g001160.1 (SB04G001160.1), Sb04g001170.1 (SB04G001170.1), Sb04g001180.1 (SB04G001180.1), Sb04g026840.1 (SB04G026840.1), Sb01g038050.1 (SB01G038050.1), Sb04g033320.1 (SB04G033320.1), Sb04g033330.1 (SB04G033330.1), Sb04g033340.1 (SB04G033340.1), Sb04g035770.1 (SB04G035770.1), Sb04g037250.1 (SB04G037250.1), Sb03g000430.1 (SB03G000430.1)
   enzyme: protein capI, putative, expressed, encoded by Sb03g026790.1 (SB03G026790.1), Sb01g041030.1 (SB01G041030.1), Sb02g002660.1 (SB02G002660.1), Sb02g021780.1 (SB02G021780.1), Sb02g029130.1 (SB02G029130.1), Sb02g030500.1 (SB02G030500.1), Sb01g016500.1 (SB01G016500.1), Sb10g005920.1 (SB10G005920.1), Sb01g025920.1 (SB01G025920.1), Sb07g018840.1 (SB07G018840.1), Sb07g026520.1 (SB07G026520.1), Sb06g018780.1 (SB06G018780.1), Sb06g018800.1 (SB06G018800.1), Sb06g018810.1 (SB06G018810.1), Sb06g018820.1 (SB06G018820.1), Sb06g018830.1 (SB06G018830.1), Sb06g028720.1 (SB06G028720.1), Sb06g028720.2 (SB06G028720.2), Sb01g033970.1 (SB01G033970.1), Sb01g035380.1 (SB01G035380.1), Sb04g010030.1 (SB04G010030.1), Sb04g010040.1 (SB04G010040.1), Sb04g023830.1 (SB04G023830.1), Sb01g037860.1 (SB01G037860.1), Sb04g035630.1 (SB04G035630.1)
   enzyme: unnamed (annotated "ENTBACSYN-PWY"), encoded by Sb03g030150.1 (SB03G030150.1), Sb02g040390.1 (SB02G040390.1), Sb01g020270.1 (SB01G020270.1)
   enzyme: zinc-binding alcohol dehydrogenase domain-containing protein 2, putative, expressed, encoded by Sb02g026720.1 (SB02G026720.1), Sb02g026730.1 (SB02G026730.1)
   enzyme: peroxisomal multifunctional enzyme type 2, putative, expressed, encoded by Sb02g031670.1 (SB02G031670.1), Sb02g031680.1 (SB02G031680.1), Sb08g009110.1 (SB08G009110.1), Sb08g009110.2 (SB08G009110.2), Sb06g010860.1 (SB06G010860.1), Sb04g020450.1 (SB04G020450.1)
   enzyme: oxidoreductase, putative, expressed, encoded by Sb02g040840.1 (SB02G040840.1), Sb01g001700.1 (SB01G001700.1), Sb01g013080.1 (SB01G013080.1), Sb01g015790.1 (SB01G015790.1), Sb08g022850.1 (SB08G022850.1), Sb06g013980.1 (SB06G013980.1), Sb06g013990.1 (SB06G013990.1), Sb06g018720.1 (SB06G018720.1), Sb05g009990.1 (SB05G009990.1), Sb05g009990.2 (SB05G009990.2), Sb05g009990.3 (SB05G009990.3), Sb05g017960.1 (SB05G017960.1), Sb04g020710.1 (SB04G020710.1), Sb04g022790.1 (SB04G022790.1)
   enzyme: alcohol dehydrogenases, putative, expressed, encoded by Sb01g001170.1 (SB01G001170.1)
   enzyme: steroid dehydrogenase SPM2, putative, encoded by Sb01g047620.1 (SB01G047620.1), Sb10g010930.1 (SB10G010930.1), Sb10g010932.1 (SB10G010932.1), Sb10g010960.1 (SB10G010960.1), Sb10g010990.1 (SB10G010990.1), Sb10g011020.1 (SB10G011020.1), Sb06g020580.1 (SB06G020580.1), Sb06g020600.1 (SB06G020600.1), Sb01g035200.1 (SB01G035200.1), Sb04g025020.1 (SB04G025020.1)
   enzyme: protochlorophyllide reductase A, chloroplast precursor, putative, expressed, encoded by Sb01g018230.1 (SB01G018230.1), Sb06g033030.1 (SB06G033030.1)
   enzyme: 2,3-dihydro-2,3-dihydroxybenzoate dehydrogenase activity, encoded by Sb10g022920.1 (SB10G022920.1)
   enzyme: 3-ketodihydrosphingosine reductase precursor, putative, expressed, encoded by Sb04g030750.1 (SB04G030750.1), Sb04g036480.1 (SB04G036480.1)
4. 6 ATP + 3 L-serine + 3 2,3-dihydroxybenzoate => enterobactin + 6 diphosphate + 6 AMP (EC 6.3.2.14; ENTMULTI-RXN)
   no enzyme is linked to this step in the database

Genes (174): Sb03g026350.1, Sb03g032840.1, Sb01g043700.1, Sb02g022910.1, Sb02g022920.1, Sb01g047800.1, Sb09g026790.1, Sb04g010650.1, Sb04g010640.1, Sb06g023110.1, Sb04g006633.1, Sb03g005980.1, Sb01g039880.1, Sb03g026790.1, Sb01g041030.1, Sb03g030150.1, Sb01g049550.1, Sb03g038730.1, Sb03g044750.1, Sb03g044825.1, Sb02g002660.1, Sb02g003960.1, Sb02g009510.1, Sb02g012420.1, Sb02g021780.1, Sb02g022080.1, Sb02g026720.1, Sb02g026730.1, Sb02g029130.1, Sb02g030500.1, Sb02g031670.1, Sb02g031680.1, Sb02g038140.1, Sb02g040390.1, Sb02g040840.1, Sb02g042115.1, Sb02g042120.1, Sb02g042130.1, Sb02g042140.1, Sb02g042150.1, Sb02g043370.1, Sb01g001170.1, Sb01g001700.1, Sb01g002510.1, Sb01g003880.1, Sb01g003960.1, Sb01g013080.1, Sb01g047620.1, Sb01g015790.1, Sb01g016500.1, Sb01g018230.1, Sb01g020270.1, Sb01g020280.1, Sb01g020300.1, Sb01g020310.1, Sb01g021640.1, Sb10g001485.1, Sb10g001800.1, Sb10g005920.1, Sb10g010930.1, Sb10g010932.1, Sb10g010960.1, Sb10g010990.1, Sb10g011020.1, Sb10g022920.1, Sb01g025590.1, Sb01g025595.1, Sb01g025920.1, Sb09g003150.1, Sb09g003320.1, Sb09g008793.1, Sb09g009580.1, Sb09g027400.1, Sb08g009110.1, Sb08g009110.2, Sb01g029950.1, Sb01g029960.1, Sb01g029980.1, Sb08g020890.1, Sb08g022850.1, Sb07g018840.1, Sb07g020000.1, Sb07g026520.1, Sb07g027700.1, Sb06g009610.1, Sb06g010860.1, Sb06g013960.1, Sb06g013970.1, Sb06g013980.1, Sb06g013990.1, Sb06g015240.1, Sb01g032550.1, Sb06g018720.1, Sb06g018780.1, Sb06g018800.1, Sb06g018810.1, Sb06g018820.1, Sb06g018830.1, Sb06g020580.1, Sb06g020600.1, Sb06g021390.1, Sb06g023000.1, Sb06g023010.1, Sb06g023020.1, Sb06g023030.1, Sb06g023040.1, Sb06g023530.1, Sb06g023530.2, Sb06g023540.1, Sb06g023550.1, Sb06g023560.1, Sb06g023570.1, Sb06g023580.1, Sb06g023590.1, Sb06g024030.1, Sb06g024040.1, Sb06g024040.2, Sb06g028400.1, Sb06g028410.1, Sb06g028720.1, Sb06g028720.2, Sb06g032720.1, Sb06g033030.1, Sb01g033970.1, Sb05g004530.1, Sb05g005300.1, Sb05g009990.1, Sb05g009990.2, Sb05g009990.3, Sb05g016850.1, Sb05g017960.1, Sb05g018520.1, Sb05g019130.1, Sb05g025820.1, Sb05g025825.1, Sb05g025827.1, Sb01g035200.1, Sb05g025830.1, Sb05g025840.1, Sb05g025845.1, Sb05g025860.1, Sb01g035380.1, Sb05g027900.1, Sb04g001160.1, Sb04g001170.1, Sb04g001180.1, Sb04g001190.1, Sb04g010030.1, Sb04g010040.1, Sb04g020450.1, Sb04g020710.1, Sb04g022790.1, Sb04g023830.1, Sb04g025020.1, Sb04g025500.1, Sb04g026840.1, Sb01g037860.1, Sb01g038050.1, Sb04g030750.1, Sb04g033320.1, Sb04g033330.1, Sb04g033340.1, Sb04g033705.1, Sb04g033710.1, Sb04g033720.1, Sb04g033730.1, Sb04g033740.1, Sb04g033750.1, Sb04g033780.1, Sb04g035630.1, Sb04g035770.1, Sb04g036480.1, Sb04g037250.1, Sb03g000430.1
